Cell division > DNA replication > elongation > DNA polymerase delta complex > component POLD3
Arabidopsis thaliana, MapMan bin assignment (MapMan store resource 532)

Identifier: 13.1.3.2.3
Parent bin: Cell division > DNA replication > elongation > DNA polymerase delta complex

Genes assigned to this bin (1):
- POLD3 (DNA-directed DNA polymerase)
